Organism: Zea mays P39
Source: MaizeGDB_E2P2_P39 E2P2 pathway table (computationally predicted pathway/genome database)

Reactions in order:
1. ATP + CMP <=> ADP + CDP (EC 2.7.4.14, 2.7.4.25)
   enzyme: UMP/CMP kinase, encoded by Zm00040ab206140, Zm00040ab273930, Zm00040ab286080, Zm00040ab445990
2. ATP + CDP => ADP + CTP (EC 2.7.4.6)
   enzyme: nucleoside-diphosphate kinase, encoded by Zm00040ab025190, Zm00040ab194850, Zm00040ab316930, Zm00040ab342650, Zm00040ab367750, Zm00040ab436280, Zm00040ab436420, Zm00040ab436990

Genes (12): Zm00040ab206140, Zm00040ab273930, Zm00040ab286080, Zm00040ab445990, Zm00040ab025190, Zm00040ab194850, Zm00040ab316930, Zm00040ab342650, Zm00040ab367750, Zm00040ab436280, Zm00040ab436420, Zm00040ab436990

The pathway described above is: CMP phosphorylation

Identifier: PWY-7205
Pathway class: Pyrimidine Nucleotide Salvage
Linked pathways: CMP -> pyrimidine ribonucleosides salvage I
Evidence in the reference record: experimental
